Organism: Komagataella phaffii GS115. Proteins placed by automatic annotation (unreviewed entries).

Sub-pathway: 5-aminolevulinate from glycine
Step 1 of 1: 5-aminolevulinate synthase (EC 2.3.1.37). Genes: PAS_chr2-1_0716 (C4R1J1)
  succinyl-CoA + glycine + H(+) = 5-aminolevulinate + CO2 + CoA [RHEA:12921]

Sub-pathway: coproporphyrinogen-III from 5-aminolevulinate
Step 1 of 4: porphobilinogen synthase (EC 4.2.1.24). Genes: PAS_chr4_0418 (C4R7U2)
  2 5-aminolevulinate = porphobilinogen + 2 H2O + H(+) [RHEA:24064]
Step 4 of 4: uroporphyrinogen decarboxylase (EC 4.1.1.37). Genes: PAS_chr3_0954 (C4R629)
  uroporphyrinogen III + 4 H(+) = coproporphyrinogen III + 4 CO2 [RHEA:19865]
  uroporphyrinogen I + 4 H(+) = coproporphyrinogen I + 4 CO2 [RHEA:31239]

Sub-pathway: protoporphyrin-IX from protoporphyrinogen-IX
Step 1 of 1: protoporphyrinogen oxidase (EC 1.3.3.4). Genes: PAS_chr4_0055 (C4R6Q7)
  protoporphyrinogen IX + 3 O2 = protoporphyrin IX + 3 H2O2 [RHEA:25576]

Not placed at a step:
Other members. Genes: PAS_chr1-4_0303 (C4QY20), PAS_chr2-1_0533 (C4R0Z2), PAS_chr3_0943 (C4R617)

Pathway: protoporphyrin-IX biosynthesis (porphyrin-containing compound metabolism) in Komagataella phaffii GS115.
